Chlorocyclohexane and chlorobenzene degradation - Desulfocapsa sulfexigens
KEGG pathway dsf00361
Organism: Desulfocapsa sulfexigens (Prokaryotes > Bacteria > Thermodesulfobacteriota > Desulfocapsa)
The steps and any description are KEGG's general ones. This genome's genes are matched to them by orthology.
Class: Metabolism > Xenobiotics biodegradation and metabolism

Reactions:
* 2,5-Dichloro-carboxymethylenebut-2-en-4-olide => 2,5-Dichloro-4-oxohex-2-enedioate. 2,5-Dichloro-carboxymethylenebut-2-en-4-olide + H2O <=> 2,5-Dichloro-4-oxohex-2-enedioate (R06835, EC 3.1.1.45). Catalysed by carboxymethylenebutenolidase: UWK_00466.
* cis-2-Chloro-4-carboxymethylenebut-2-en-1,4-olide => 2-Chloromaleylacetate. cis-2-Chloro-4-carboxymethylenebut-2-en-1,4-olide + H2O <=> 2-Chloromaleylacetate (R05511, EC 3.1.1.45). Catalysed by carboxymethylenebutenolidase: UWK_00466.
* trans-4-Carboxymethylenebut-2-en-4-olide => 2-Maleylacetate. trans-4-Carboxymethylenebut-2-en-4-olide + H2O <=> 2-Maleylacetate (R06838, EC 3.1.1.45). Catalysed by carboxymethylenebutenolidase: UWK_00466.
* cis-4-Carboxymethylenebut-2-en-4-olide => 2-Maleylacetate. cis-4-Carboxymethylenebut-2-en-4-olide + H2O <=> 2-Maleylacetate (R03893, EC 3.1.1.45). Catalysed by carboxymethylenebutenolidase: UWK_00466.
* Protoanemonin => cis-Acetylacrylate. Protoanemonin + H2O <=> cis-Acetylacrylate (R05510, EC 3.1.1.45). Catalysed by carboxymethylenebutenolidase: UWK_00466.
* 2,3,5-Trichlorodienelactone => 2,3,5-Trichloromaleylacetate. 2,3,5-Trichlorodienelactone + H2O <=> 2,3,5-Trichloromaleylacetate (R09136, EC 3.1.1.45). Catalysed by carboxymethylenebutenolidase: UWK_00466.
